Organism: Ligilactobacillus aviarius. Proteins placed by automatic annotation (unreviewed entries).

Sub-pathway: FMN from riboflavin (ATP route)
Step 1 of 1: riboflavin kinase (EC 2.7.1.26); FAD synthase (EC 2.7.7.2). Genes: ribF (LAV01_01440, A0A510WQ23)
  riboflavin + ATP = FMN + ADP + H(+) [RHEA:14357]
  FMN + ATP + H(+) = FAD + diphosphate [RHEA:17237]

Pathway: FMN biosynthesis (cofactor biosynthesis) in Ligilactobacillus aviarius.
